# Lysosome - Fomitiporia mediterranea
KEGG pathway fme04142
Organism: Fomitiporia mediterranea (Eukaryotes > Fungi > Basidiomycetes > Agaricomycetes)
Derived from the reference map by orthology, which does not show that the pathway is active here.
Class: Cellular Processes > Transport and catabolism

## Genes
FOMMEDRAFT_114647: ATPase, V0 complex, subunit D [K02146]
FOMMEDRAFT_109284: ATPase, V1 complex, subunit H [K02144]
FOMMEDRAFT_114271: V-type ATPase [K02155]
FOMMEDRAFT_20071: vacuolar ATP synthase proteolipid subunit [K03661]
FOMMEDRAFT_106015: hypothetical protein [K24155]
FOMMEDRAFT_23709: WD40 repeat-like protein [K24738]
FOMMEDRAFT_118650: serine carboxypeptidase [K13289; EC 3.4.16.5]
FOMMEDRAFT_164247: alpha/beta-hydrolase [K13289; EC 3.4.16.5]
FOMMEDRAFT_107506: acid protease [K01379; EC 3.4.23.5]
FOMMEDRAFT_111520: acid protease [K01379; EC 3.4.23.5]
FOMMEDRAFT_111617: acid protease [K01379; EC 3.4.23.5]
FOMMEDRAFT_21992: acid protease [K01379; EC 3.4.23.5]
FOMMEDRAFT_72805: acid protease [K01379; EC 3.4.23.5]
FOMMEDRAFT_112220: family S53 protease-like protein [K01279; EC 3.4.14.9]
FOMMEDRAFT_126575: tripeptidyl peptidase A [K01279; EC 3.4.14.9]
FOMMEDRAFT_137010: subtilisin-like protein [K01279; EC 3.4.14.9]
FOMMEDRAFT_159445: family S53 protease [K01279; EC 3.4.14.9]
FOMMEDRAFT_159765: subtilisin-like protein [K01279; EC 3.4.14.9]
FOMMEDRAFT_24970: subtilisin-like protein [K01279; EC 3.4.14.9]
FOMMEDRAFT_78954: subtilisin-like protein [K01279; EC 3.4.14.9]
FOMMEDRAFT_105355: glycoside hydrolase [K01201; EC 3.2.1.45]
FOMMEDRAFT_129311: N-acetylhexosaminidase [K12373; EC 3.2.1.52]
FOMMEDRAFT_31874: hypothetical protein [K12373; EC 3.2.1.52]
FOMMEDRAFT_96632: beta-hexosaminidase [K12373; EC 3.2.1.52]
FOMMEDRAFT_96871: beta-hexosaminidase [K12373; EC 3.2.1.52]
FOMMEDRAFT_98121: beta-hexosaminidase [K12373; EC 3.2.1.52]
FOMMEDRAFT_98138: N-acetylhexosaminidase [K12373; EC 3.2.1.52]
FOMMEDRAFT_21590: glycoside hydrolase family 2 protein [K01192; EC 3.2.1.25]
FOMMEDRAFT_84292: glycoside hydrolase [K01192; EC 3.2.1.25]
FOMMEDRAFT_101450: alpha/beta-hydrolase [K01052; EC 3.1.1.13]
FOMMEDRAFT_110159: alpha/beta-hydrolase [K01052; EC 3.1.1.13]
FOMMEDRAFT_161417: hypothetical protein [K12350; EC 3.1.4.12]
FOMMEDRAFT_170608: sphingomyelin phosphodiesterase [K12350; EC 3.1.4.12]
FOMMEDRAFT_18613: hypothetical protein [K12350; EC 3.1.4.12]
FOMMEDRAFT_108282: palmitoyl-protein thioesterase [K01074; EC 3.1.2.22]
FOMMEDRAFT_169553: multidrug efflux transporter AcrB transmembrane domain-containing protein [K12385]
FOMMEDRAFT_141063: batten's disease protein Cln3 [K12389]
FOMMEDRAFT_115867: clathrin heavy chain [K04646]
FOMMEDRAFT_100643: Adaptor protein complex AP-1 gamma subunit [K12391]
FOMMEDRAFT_145580: Adaptor protein complex beta subunit [K12392]
FOMMEDRAFT_20772: clathrin adaptor, mu subunit [K12393]
FOMMEDRAFT_89784: Adaptor protein complex sigma subunit [K12394]
FOMMEDRAFT_95562: Adaptor protein complex AP-3 delta subunit [K12396]
FOMMEDRAFT_131430: hypothetical protein [K12397]
FOMMEDRAFT_126082: clathrin adaptor, mu subunit [K12398]
FOMMEDRAFT_106994: Adaptor protein complex sigma subunit [K12399]
FOMMEDRAFT_71660: VHS-domain-containing protein [K12404]
